Organism: Paenibacillus curdlanolyticus YK9. Proteins placed by automatic annotation (unreviewed entries).

Sub-pathway: phenylpyruvate from prephenate
Step 1 of 1: prephenate dehydratase (EC 4.2.1.51). Genes: pheA (PaecuDRAFT_3858, E0IDW7)
  prephenate + H(+) = 3-phenylpyruvate + CO2 + H2O [RHEA:21648]

Pathway: L-phenylalanine biosynthesis (amino-acid biosynthesis) in Paenibacillus curdlanolyticus YK9.
